Peroxisome - Marinomonas sp. MWYL1
KEGG pathway mmw04146
Organism: Marinomonas sp. MWYL1 (Prokaryotes > Bacteria > other Gammaproteobacteria > Marinomonas)
Genes are placed on KEGG's reference pathway by orthology. The organism may not use every step.
Class: Cellular Processes > Transport and catabolism

Peroxisomes are essential organelles that play a key role in redox signalling and lipid homeostasis. They contribute to many crucial metabolic processes such as fatty acid oxidation, biosynthesis of ether lipids and free radical detoxification. The biogenesis of peroxisomes starts with the early peroxins PEX3, PEX16 and PEX19 and proceeds via several steps. The import of membrane proteins into peroxisomes needs PEX19 for recognition, targeting and insertion via docking at PEX3. Matrix proteins in the cytosol are recognized by peroxisomal targeting signals (PTS) and transported to the docking complex at the peroxisomal membrane. Peroxisomes' deficiencies lead to severe and often fatal inherited peroxisomal disorders (PD). PDs are usually classified in two groups. The first group is disorders of peroxisome biogenesis which include Zellweger syndrome, and the second group is single peroxisomal enzyme deficiencies.

Genes:
- Mmwyl1_1573: AMP-dependent synthetase and ligase [K01897; EC 6.2.1.3]
- Mmwyl1_3794: NAD(+) diphosphatase [K03426; EC 3.6.1.22]
- Mmwyl1_3835: Malonyl-CoA decarboxylase [K01578; EC 4.1.1.9]
- Mmwyl1_1792: aminotransferase class V [K00830; EC 2.6.1.44, 2.6.1.45, 2.6.1.51]
- Mmwyl1_3267: isocitrate dehydrogenase, NADP-dependent [K00031; EC 1.1.1.42]
- Mmwyl1_1472: pyruvate carboxyltransferase [K01640; EC 4.1.3.4]
- Mmwyl1_2180: Superoxide dismutase [K04564; EC 1.15.1.1]
